Siroheme biosynthesis in Pseudomonas bharatica CSV86

Class: Porphyrin-containing compound metabolism. Proteins placed by automatic annotation (unreviewed entries).

Sub-pathway: precorrin-2 from uroporphyrinogen III
Step 1 of 1: uroporphyrinogen-III C-methyltransferase (EC 2.1.1.107); precorrin-2 dehydrogenase (EC 1.3.1.76); sirohydrochlorin ferrochelatase (EC 4.99.1.4). Genes: cobA (CSV86_007025, L1M2Q3)
  uroporphyrinogen III + 2 S-adenosyl-L-methionine = precorrin-2 + 2 S-adenosyl-L-homocysteine + H(+) [RHEA:32459]
  precorrin-2 + NAD(+) = sirohydrochlorin + NADH + 2 H(+) [RHEA:15613]
  siroheme + 2 H(+) = sirohydrochlorin + Fe(2+) [RHEA:24360]
